Pectin degradation in Anaerosolibacter carboniphilus

Class: Glycan metabolism. Proteins placed by automatic annotation (unreviewed entries).

Sub-pathway: 2-dehydro-3-deoxy-D-gluconate from pectin
Step 4 of 5: 5-dehydro-4-deoxy-D-glucuronate isomerase (EC 5.3.1.17). Genes: kduI (HNQ80_000472, A0A841KTX9), kduI (HNQ80_004662, A0A841KXM3)
  5-dehydro-4-deoxy-D-glucuronate = 3-deoxy-D-glycero-2,5-hexodiulosonate [RHEA:23896]
